EMBL GEMs Corynebacterium auriscanis CIP 106629: Alternate Carbon Metabolism
Organism: Corynebacterium auriscanis CIP 106629
42 reactions and 18 genes.
The model file names no subsystems; reactions are grouped by the subsystem or pathway that their identifiers have in BiGG, VMH, KEGG or MetaCyc, so a group may be only a fragment of its pathway.

1. 5-dehydro-D-gluconate reductase, EC 1.1.1.69
   5-Dehydro-D-gluconate + H+ + NADPH <-> D-Gluconate + NADP+  (cytosol)

2. Gluconokinase, EC 2.7.1.12
   ATP + D-Gluconate -> 6-Phospho-D-gluconate + ADP + H+  (cytosol)
   Genes: CAURIC_RS02320

3. N-acetylglucosamine-6-phosphate deacetylase, EC 3.5.1.25
   N-Acetyl-D-glucosamine 6-phosphate + H2O -> Acetate + D-Glucosamine 6-phosphate  (cytosol)

4. Alcohol dehydrogenase (glycerol), EC 1.1.1.72
   D-Glyceraldehyde + H+ + NADH <-> Glycerol + NAD+  (cytosol)

5. Aldehyde dehydrogenase (butanal, NAD)
   Butanal + H2O + NAD+ -> Butyrate (n-C4:0) + 2 H+ + NADH  (cytosol)
   Genes: CAURIC_RS00065

6. Butyraldehyde:ferredoxin oxidoreductase
   Butanal + H2O + Ferredoxin (oxidized form 4:2) <-> Butyrate (n-C4:0) + 3 H+ + Ferredoxin (reduced form 4:2)  (cytosol)

7. Pyruvate synthase
   2-Oxobutanoate + CoA + Ferredoxin (oxidized form 4:2) <-> CO2 + H+ + Propanoyl-CoA + Ferredoxin (reduced form 4:2)  (cytosol)

8. Propanoyl-CoA: succinate CoA-transferase, EC 2.8.3.1
   Propanoyl-CoA + Succinate -> Propionate (n-C3:0) + Succinyl-CoA  (cytosol)
   Genes: scpC

9. Acetate-CoA ligase (ADP-forming), EC 6.2.1.13
   ATP + CoA + Propionate (n-C3:0) -> ADP + Phosphate + Propanoyl-CoA  (cytosol)

10. Phosphate acetyltransferase, EC 2.3.1.8
   Phosphate + Propanoyl-CoA -> CoA + Propanoyl phosphate  (cytosol)
   Genes: WP_084588183.1

11. Propionate kinase, EC 2.7.2.15
   ADP + Propanoyl phosphate <-> ATP + Propionate (n-C3:0)  (cytosol)

12. Cytidine hydrolase, EC 3.2.2.8
   Cytidine + H2O -> Cytosine + D-Ribose  (cytosol)
   Genes: CAURIC_RS10870

13. Ribokinase, EC 2.7.1.15
   ATP + D-Ribose -> ADP + H+ + Alpha-D-Ribose 5-phosphate  (cytosol)
   Genes: WP_052095131.1

14. Deoxyribokinase, EC 2.7.1.15
   ATP + Deoxyribose -> 2-Deoxy-D-ribose 5-phosphate + ADP + H+  (cytosol)
   Genes: WP_052095131.1

15. Deoxyribose-phosphate aldolase, EC 4.1.2.4
   2-Deoxy-D-ribose 5-phosphate -> Acetaldehyde + Glyceraldehyde 3-phosphate  (cytosol)

16. Aldehyde dehydrogenase (acetaldehyde, NAD), EC 1.2.1.5
   Acetaldehyde + H2O + NAD+ -> Acetate + 2 H+ + NADH  (cytosol)
   Genes: CAURIC_RS00065

17. Fatty acid oxidation (Butanoyl-CoA )
   Butanoyl-CoA + FAD + H2O + NAD+ -> Acetoacetyl-CoA + FADH2 + H+ + NADH  (cytosol)

18. Galactokinase, EC 2.7.1.6
   ATP + D-Galactose <-> ADP + Alpha-D-Galactose 1-phosphate + H+  (cytosol)
   Genes: galK

19. L-idonate 5-dehydrogenase, EC 1.1.1.366
   5-Dehydro-D-gluconate + H+ + NADH <-> L-Idonate + NAD+  (cytosol)

20. Lactaldehyde dehydrogenase, EC 1.2.1.22
   H2O + L-Lactaldehyde + NAD+ -> 2 H+ + L-Lactate + NADH  (cytosol)
   Genes: CAURIC_RS00065

21. Lacaldehyde reductase (S-propane-1,2-diol forming), EC 1.1.1.77
   H+ + L-Lactaldehyde + NADH <-> (S)-Propane-1,2-diol + NAD+  (cytosol)
   Genes: CAURIC_RS00065

22. Methylmalonyl-CoA decarboxylase, EC 4.1.1.9
   H+ + (S)-Methylmalonyl-CoA -> CO2 + Propanoyl-CoA  (cytosol)

23. Oxalyl-CoA decarboxylase, EC 4.1.1.8
   H+ + Oxalyl-CoA -> CO2 + Formyl-CoA  (cytosol)

24. Phosphomannomutase, EC 5.4.2.8
   D-Mannose 1-phosphate <-> D-Mannose 6-phosphate  (cytosol)
   Genes: glmM or CAURIC_RS08750

25. Mannose-6-phosphate isomerase, EC 5.3.1.8
   D-Mannose 6-phosphate <-> D-Fructose 6-phosphate  (cytosol)
   Genes: manA or WP_035115345.1

26. UDPglucose 4-epimerase, EC 5.1.3.2
   UDPglucose <-> UDPgalactose  (cytosol)
   Genes: galE

27. Uridine hydrolase, EC 3.2.2.3
   H2O + Uridine -> D-Ribose + Uracil  (cytosol)
   Genes: CAURIC_RS10870

28. Xylose isomerase, EC 5.3.1.5
   D-Xylose <-> D-Xylulose  (cytosol)

29. Xylulokinase, EC 2.7.1.17
   ATP + D-Xylulose -> ADP + H+ + D-Xylulose 5-phosphate  (cytosol)

30. Amylomaltase (maltotriose), EC 2.4.1.25
   Maltose + Maltotriose -> D-Glucose + Maltotetraose  (cytosol)
   Genes: CAURIC_RS03360

31. Amylomaltase (maltotetraose), EC 2.4.1.25
   Maltose + Maltotetraose -> D-Glucose + Maltopentaose  (cytosol)
   Genes: CAURIC_RS03360

32. Amylomaltase (maltopentaose), EC 2.4.1.25
   Maltose + Maltopentaose -> D-Glucose + Maltohexaose  (cytosol)
   Genes: CAURIC_RS03360

33. Amylomaltase (maltohexaose), EC 2.4.1.25
   Maltose + Maltohexaose -> D-Glucose + Maltoheptaose  (cytosol)
   Genes: CAURIC_RS03360

34. Maltodextrin phosphorylase (maltopentaose), EC 2.4.1.1
   Maltopentaose + Phosphate <-> D-Glucose 1-phosphate + Maltotetraose  (cytosol)

35. Phosphoglucomutase, EC 5.4.2.5
   D-Glucose 1-phosphate <-> D-Glucose 6-phosphate  (cytosol)
   Genes: pgm or WP_052094617.1

36. Alpha,alpha-trehalose-phosphate synthase (UDP-forming), EC 2.4.1.15
   D-Glucose 6-phosphate + UDPglucose -> H+ + Alpha,alpha'-Trehalose 6-phosphate + UDP  (cytosol)
   Genes: CAURIC_RS02115

37. Trehalose-phosphatase, EC 3.1.3.12
   H2O + Alpha,alpha'-Trehalose 6-phosphate -> Phosphate + Trehalose  (cytosol)
   Genes: WP_035113544.1 and otsB

38. Maltose trehalose isomerase, EC 5.4.99.16
   Trehalose <-> Maltose  (cytosol)

39. Maltodextrin glucosidase (maltotetraose)
   H2O + Maltotetraose -> D-Glucose + Maltotriose  (cytosol)

40. Maltodextrin glucosidase (maltotriose), EC 3.2.1.20
   H2O + Maltotriose -> D-Glucose + Maltose  (cytosol)

41. Maltooligosyltrehalose synthase (maltopentaose)
   Maltopentaose -> Maltotriosyltrehalose  (cytosol)

42. Maltooligosyltrehalose trehalohydrolase (maltotriosyltrehalose)
   H2O + Maltotriosyltrehalose -> Maltotriose + Trehalose  (cytosol)

Genes: CAURIC_RS00065, CAURIC_RS03360, CAURIC_RS10870, WP_052095131.1, galK, CAURIC_RS02320, manA, WP_035115345.1, pgm, WP_052094617.1, glmM, CAURIC_RS08750, scpC, WP_084588183.1, WP_035113544.1, otsB, CAURIC_RS02115, galE